EMBL GEMs Micromonospora carbonacea DSM 43168: genome-scale metabolic model of Micromonospora carbonacea DSM 43168
Built automatically with CarveMe from the RefSeq genome (Machado et al. 2018, PMID 30192979).

The model has 1742 reactions, 1249 metabolites and 1030 genes. Metabolites by compartment: cytosol 894, periplasm 185, extracellular space 170.
The model file names no subsystems; reactions are grouped by the subsystem or pathway that their identifiers have in BiGG, VMH, KEGG or MetaCyc, so a group may be only a fragment of its pathway.

Subsystems (reactions, genes):
- Exchange and demand reactions: 171, 0
- Cofactor and Prosthetic Group Biosynthesis: 124, 110
- Transport, Inner Membrane: 123, 80
- Nucleotide Salvage Pathway: 110, 84
- Cell Envelope Biosynthesis: 105, 64
- Glycerophospholipid metabolism: 103, 26
- Alternate Carbon Metabolism: 97, 109
- Transport: 79, 74
- Transport, Outer Membrane Porin: 60, 1
- Membrane Lipid Metabolism: 51, 30
- Arginine and proline metabolism: 38, 42
- Inorganic Ion Transport and Metabolism: 38, 26
- Murein Recycling: 26, 18
- Transport, extracellular: 26, 22
- Reactions with no subsystem: 25, 20
- Purine and Pyrimidine Biosynthesis: 22, 23
- Methionine Metabolism: 22, 14
- Valine, leucine, and isoleucine metabolism: 20, 20
- Tyrosine, Tryptophan, and Phenylalanine Metabolism: 20, 24
- Lipopolysaccharide Biosynthesis / Recycling: 20, 3
- Glycolysis / Gluconeogenesis: 19, 34
- Aromatic Compounds Degradation, Toluene Pathway: 18, 9
- Histidine metabolism: 16, 19
- Oxidative Phosphorylation: 16, 29
- Carbohydrates and related molecules: 13, 8
- Threonine and Lysine Metabolism: 13, 21
- Folate Metabolism: 13, 13
- Transport, Outer Membrane: 12, 1
- Pyruvate metabolism: 11, 12
- Pentose phosphate pathway: 11, 13
- Vitamins and Cofactor Biosynthesis: 10, 9
- Cysteine Metabolism: 10, 18
- Glycine and Serine Metabolism: 10, 15
- Murein Biosynthesis: 10, 5
- Aromatic Compounds Degradation, B Ketoadipate pathway: 9, 13
- Amino acids and related molecules: 9, 4
- Membrane Metabolism: 9, 7
- PHAs Metabolism: 8, 1
- Citric Acid Cycle: 8, 12
- Fatty Acid Metabolism: 8, 4
- Anaplerotic Reactions: 8, 9
- Alanine and Aspartate Metabolism: 7, 11
- Phosphate and sulfur: 7, 1
- 4 hydroxyphenylacetate catabolism: 6, 4
- Tyrosine metabolism: 6, 5
- Nitrogen metabolism: 6, 7
- Lysine metabolism: 6, 5
- Aromatic Compound degradation: 6, 3
- Central Metabolism: 6, 10
- Xylan Metabolism: 6, 4
- Nucleotides and nucleic acids: 5, 1
- Lipids: 5, 4
- Sulfur metabolism: 5, 3
- Methylglyoxal Metabolism: 5, 8
- Glucan Metabolism: 5, 3
- Pentose and glucuronate interconversions: 4, 4
- TCA cycle: 4, 6
- Amino Acid Metabolism: 4, 7
- Redox Metabolism: 4, 6
- Polyprenyl Metabolism: 4, 1
- Valine, leucine and isoleucine degradation: 4, 3
- Galactose metabolism: 4, 3
- Glutamate metabolism: 4, 5
- Glycine, serine, alanine, and threonine metabolism: 4, 4
- Fatty Acid Degradation: 3, 8
- Propanoate metabolism: 3, 9
- Butanoate metabolism: 3, 4
- Nucleotide Metabolism: 3, 4
- Starch and sucrose metabolism: 3, 3
- Membrane bioenergetics: 3, 2
- Pyrimidine metabolism: 3, 2
- Fatty acid activation: 3, 7
- Fructose and mannose metabolism: 3, 6
- Glyoxylate and dicarboxylate metabolism: 3, 3
- Glyoxylate Metabolism: 3, 3
- Mannan Metabolism: 3, 1
- Purine synthesis: 2, 1
- Glycerolipid metabolism: 2, 3
- 1 2 Propanediol Catabolism: 2, 2
- Glycine, serine and threonine metabolism: 2, 2
- Other Amino Acid Metabolism: 2, 3
- Riboflavin metabolism: 2, 3
- Channel-type facilitator: 2, 6
- Laminarine Metabolism: 2, 2
- Sugar Metabolism: 2, 2
- Biomass and maintenance functions: 2, 3
- Gluconeogenesis: 2, 3
- Respiration: 2, 2
- Cofactor Metabolism: 2, 1
- Benzoate degradation: 1, 2
- Aminosugars metabolism: 1, 1
- Nucleotides: 1, 1
- Thiamine metabolism: 1, 1
- Coenzymes and prosthetic groups: 1, 1
- IMP Biosynthesis: 1, 3
- Stickland Reaction: 1, 0
- Ubiquinone Biosynthesis: 1, 1
- Starch metabolism: 1, 1
- Alternate Carbon and Nitrogen source, Amines and Polyamines Metabolism: 1, 1
- Folate biosynthesis: 1, 0
- UTP/CTP de novo Synthesis: 1, 1
- Phenylacetyl-CoA pathway: 1, 4
- Cellulose Metabolism: 1, 1
- Fatty acid synthesis: 1, 0
- Respiratory chain: 1, 2
- One carbon pool by folate: 1, 1
- Glycogen Metabolism: 1, 1
- Calvin cycle/Pentose phosphate pathway: 1, 1
- Glutathione metabolism: 1, 1
- Terpenoid backbone biosynthesis: 1, 1
- Photosynthesis: 1, 1
- Inositol phosphate metabolism: 1, 1
- Inositol Metabolism: 1, 1
- Energy Metabolism: 1, 1
- Nicotinate and nicotinamide metabolism: 1, 1
- Purine metabolism: 1, 1
- Other: 1, 0
- Nitrite metabolism: 1, 1
- Photorespiration/Glyoxylate Degredation: 1, 0
- Phenylalanine metabolism: 1, 5
- NAD Metabolism: 1, 1
- CoA Biosynthesis: 1, 1
- Vitamin B6 metabolism: 1, 1
- Pyridoxine Metabolism: 1, 1
- ATP-driven transport: 1, 3
- Secondary transporters: 1, 1
- Oxidoreduction of electron transfer metabolites: 1, 1
- Cofactor and Prosthetic Group Metabolism: 1, 3
- Tryptophan metabolism: 1, 4
- Aminosugar metabolism: 1, 1
- Transport, ABC system: 1, 5

Biomass reaction Biomass reaction: 0.000215957 10-Formyltetrahydrofolate + 0.497466 L-Alanine + 0.000215957 S-Adenosyl-L-methionine + 0.286451 L-Arginine + 0.233442 L-Asparagine + 0.233442 L-Aspartate + 52.4155 ATP + 0.00504062 Calcium + 0.00504062 Chloride + 0.000557809 Coenzyme A + 9.68419e-05 Co2+ + 0.129292 CTP + 0.000686609 Cu2+ + 0.0886878 L-Cysteine + 0.0253397 DATP + 0.0261638 DCTP + 0.0261638 DGTP + 0.0253397 DTTP + 0.000215957 Flavin adenine dinucleotide oxidized + 0.00650293 Fe2+ + 0.00756142 Fe3+ + 0.254849 L-Glutamine + 0.254849 L-Glutamate + 0.59329 Glycine + 0.208303 GTP + 47.0666 H2O + 0.0917461 L-Histidine + 0.281354 L-Isoleucine + 0.189029 Potassium + 0.436303 L-Leucine + 0.332324 L-Lysine + 0.148832 L-Methionine + 0.00840103 Magnesium + 0.000215957 5,10-Methylenetetrahydrofolate + 0.000669178 Mn2+ + 9.68419e-05 Menaquinol 8 + 0.00177318 Nicotinamide adenine dinucleotide + 0.000432883 Nicotinamide adenine dinucleotide phosphate + 0.179414 L-Phenylalanine + 0.214074 L-Proline + 0.000215957 Pyridoxal 5'-phosphate + 0.000215957 Riboflavin + 0.208977 L-Serine + 0.004201 Sulfate + 0.000215957 5,6,7,8-Tetrahydrofolate + 0.000215957 Thiamine diphosphate + 0.245675 L-Threonine + 0.0550478 L-Tryptophan + 0.133541 L-Tyrosine + 0.0968419 Undecaprenyl-diphospho-N-acetylmuramoyl-(N-acetylglucosamine)-L-ala-D-glu-meso-2,6-diaminopimeloyl-D-ala-D-ala + 0.139553 UTP + 0.409798 L-Valine + 0.000330231 Zinc => 52.2462 ADP + 52.2462 H+ + 52.242 Phosphate + 0.749462 Diphosphate